Protoheme biosynthesis in Qipengyuania atrilutea

Class: Porphyrin-containing compound metabolism. Proteins placed by automatic annotation (unreviewed entries).

Sub-pathway: protoheme from protoporphyrin-IX
Step 1 of 1: protoporphyrin ferrochelatase (EC 4.98.1.1); coproporphyrin ferrochelatase (EC 4.99.1.9). Genes: hemH (HUV48_13850, A0A850H7H6)
  heme b + 2 H(+) = protoporphyrin IX + Fe(2+) [RHEA:22584]
  Fe-coproporphyrin III + 2 H(+) = coproporphyrin III + Fe(2+) [RHEA:49572]
